A KEGG organism pathway
Organism: Methylocystis bryophila (Prokaryotes > Bacteria > Alphaproteobacteria > Methylocystis)
Genes are placed on KEGG's reference pathway by orthology. The organism may not use every step.

Reaction sequence 1:
1) Tetrahydrofolate <=> 5,10-Methylenetetrahydrofolate. 5,10-Methylenetetrahydrofolate + Glycine + H2O <=> Tetrahydrofolate + L-Serine (R00945, EC 2.1.2.1). Catalysed by glycine hydroxymethyltransferase: B1812_07245, glyA (B1812_20575).
2) 5,10-Methylenetetrahydrofolate <=> 5,10-Methenyltetrahydrofolate. 5,10-Methylenetetrahydrofolate + NADP+ <=> 5,10-Methenyltetrahydrofolate + NADPH (R01220, EC 1.5.1.5). Catalysed by methylenetetrahydrofolate/methylenetetrahydromethanopterin dehydrogenase (NADP+): B1812_17515; methylenetetrahydrofolate dehydrogenase (NADP+) / methenyltetrahydrofolate cyclohydrolase: B1812_11370.
3) 5,10-Methenyltetrahydrofolate <=> 10-Formyltetrahydrofolate. 5,10-Methenyltetrahydrofolate + H2O <=> 10-Formyltetrahydrofolate + H+ (R01655, EC 3.5.4.9). Catalysed by methylenetetrahydrofolate dehydrogenase (NADP+) / methenyltetrahydrofolate cyclohydrolase: B1812_11370; methenyltetrahydrofolate cyclohydrolase: B1812_17520.
4) 10-Formyltetrahydrofolate <=> Tetrahydrofolate. Tetrahydrofolate + Formate + ATP <=> ADP + Orthophosphate + 10-Formyltetrahydrofolate (R00943, EC 6.3.4.3). Catalysed by formate--tetrahydrofolate ligase: B1812_17500.

Reaction sequence 2 (genes listed for only part of it):
1) L-Methionine => S-Adenosyl-L-methionine. Orthophosphate + Diphosphate + S-Adenosyl-L-methionine <=> ATP + L-Methionine + H2O (R00177, EC 2.5.1.6). Catalysed by S-adenosylmethionine synthetase: B1812_01225.
2) S-Adenosyl-L-methionine => S-Adenosyl-L-homocysteine. S-Adenosyl-L-methionine + DNA cytosine <=> S-Adenosyl-L-homocysteine + 5-Methylcytosine in DNA (R04858, EC 2.1.1.37). Catalysed by DNA (cytosine-5)-methyltransferase 1: B1812_14255, B1812_16790.
3) S-Adenosyl-L-homocysteine => L-Homocysteine. S-Adenosyl-L-homocysteine + H2O <=> Adenosine + L-Homocysteine (R00192, EC 3.13.2.1). Catalysed by adenosylhomocysteinase: B1812_20060.
4) L-Serine + L-Homocysteine => L-Cystathionine. Reaction R01290. No gene is listed for this step.

Further reactions:
* 5-Methyltetrahydrofolate <=> Tetrahydrofolate. 5-Methyltetrahydrofolate + L-Homocysteine <=> Tetrahydrofolate + L-Methionine (R00946, EC 2.1.1.13). Catalysed by 5-methyltetrahydrofolate--homocysteine methyltransferase: B1812_03980.
* Tetrahydrofolate <=> 5,10-Methylenetetrahydrofolate. [Protein]-S8-aminomethyldihydrolipoyllysine + Tetrahydrofolate <=> Dihydrolipoylprotein + 5,10-Methylenetetrahydrofolate + Ammonia (R04125, EC 2.1.2.10). Catalysed by glycine cleavage system T protein (aminomethyltransferase): gcvT (B1812_02910).
* 5,10-Methylenetetrahydrofolate <=> Dihydrofolate. dUMP + 5,10-Methylenetetrahydrofolate <=> Dihydrofolate + dTMP (R02101, EC 2.1.1.45). Catalysed by thymidylate synthase: B1812_02220.
* Dihydrofolate <=> Tetrahydrofolate. Tetrahydrofolate + NAD+ <=> Dihydrofolate + NADH + H+ (R00936, EC 1.5.1.3). Catalysed by dihydrofolate reductase: B1812_10365.
* Dihydrofolate <=> Tetrahydrofolate. Tetrahydrofolate + NADP+ <=> Dihydrofolate + NADPH + H+ (R00939, EC 1.5.1.3). Catalysed by dihydrofolate reductase: B1812_10365.
* 5,10-Methylenetetrahydrofolate => 5-Methyltetrahydrofolate. 5-Methyltetrahydrofolate + NAD+ <=> 5,10-Methylenetetrahydrofolate + NADH + H+ (R07168, EC 1.5.1.54). Catalysed by methylenetetrahydrofolate reductase (NADH): B1812_03985.
* 5,10-Methenyltetrahydrofolate => Folinic acid. Folinic acid <=> 5,10-Methenyltetrahydrofolate + H2O (R02300, EC 2.1.2.10). Catalysed by glycine cleavage system T protein (aminomethyltransferase): gcvT.
* Folinic acid => 5,10-Methenyltetrahydrofolate. ATP + Folinic acid + H+ <=> ADP + Orthophosphate + 5,10-Methenyltetrahydrofolate (R02301, EC 6.3.3.2). Catalysed by 5-formyltetrahydrofolate cyclo-ligase: B1812_09970.
* 5,10-Methenyltetrahydrofolate => Tetrahydrofolate. 5'-Phosphoribosylglycinamide + 5,10-Methenyltetrahydrofolate + H2O <=> 5'-Phosphoribosyl-N-formylglycinamide + Tetrahydrofolate (R04326, EC 2.1.2.2). Catalysed by phosphoribosylglycinamide formyltransferase 1: B1812_19370.
* 10-Formyltetrahydrofolate <=> Tetrahydrofolate. 10-Formyltetrahydrofolate + 5'-Phosphoribosylglycinamide <=> Tetrahydrofolate + 5'-Phosphoribosyl-N-formylglycinamide (R04325, EC 2.1.2.2). Catalysed by phosphoribosylglycinamide formyltransferase 1: B1812_19370.
* 10-Formyltetrahydrofolate <=> Tetrahydrofolate. 10-Formyltetrahydrofolate + 1-(5'-Phosphoribosyl)-5-amino-4-imidazolecarboxamide <=> Tetrahydrofolate + 1-(5'-Phosphoribosyl)-5-formamido-4-imidazolecarboxamide (R04560, EC 2.1.2.3). Catalysed by phosphoribosylaminoimidazolecarboxamide formyltransferase / IMP cyclohydrolase: B1812_13560.
* Folate => Tetrahydrofolate. Tetrahydrofolate + 2 NAD+ <=> Folate + 2 NADH + 2 H+ (R00937, EC 1.5.1.3). Catalysed by dihydrofolate reductase: B1812_10365.
* Folate => Tetrahydrofolate. Tetrahydrofolate + 2 NADP+ <=> Folate + 2 NADPH + 2 H+ (R00940, EC 1.5.1.3). Catalysed by dihydrofolate reductase: B1812_10365.
* Folate <=> Dihydrofolate. Dihydrofolate + NAD+ <=> Folate + NADH + H+ (R02235, EC 1.5.1.3). Catalysed by dihydrofolate reductase: B1812_10365.
* Folate <=> Dihydrofolate. Dihydrofolate + NADP+ <=> Folate + NADPH + H+ (R02236, EC 1.5.1.3). Catalysed by dihydrofolate reductase: B1812_10365.

Other genes on the map:
* B1812_02900: glycine dehydrogenase (aminomethyl-transferring) [K00281; EC 1.4.4.2]
* B1812_15670: dihydrolipoyl dehydrogenase [K00382; EC 1.8.1.4]
* B1812_17770: dihydrolipoyl dehydrogenase [K00382; EC 1.8.1.4]
* B1812_02905: glycine cleavage system protein H [K02437]

The pathway described above: One carbon pool by folate - Methylocystis bryophila
KEGG pathway mbry00670
Class: Metabolism > Metabolism of cofactors and vitamins

Modules complete in this genome:
* C1-unit interconversion, prokaryotes (M00140)
* Glycine cleavage system (M00621)
